Lipopolysaccharide Biosynthesis / Recycling in Fibrobacter succinogenes subsp succinogenes S85
Subsystem of EMBL GEMs Fibrobacter succinogenes subsp succinogenes S85, a genome-scale metabolic model of Fibrobacter succinogenes subsp succinogenes S85. It holds 15 reactions and 9 genes.
The model file names no subsystems; reactions are grouped by the subsystem or pathway that their identifiers have in BiGG, VMH, KEGG or MetaCyc, so a group may be only a fragment of its pathway.

reaction | equation | compartment | EC | gene rule | PMID
3-deoxy -D-manno-octulosonic -acid 8-phosphate synthase | D-Arabinose 5-phosphate + H2O + Phosphoenolpyruvate → 3-Deoxy-D-manno-octulosonate 8-phosphate + Phosphate | cytosol | 2.5.1.55 | - | -
3-deoxy-manno-octulosonate-8-phosphatase | H2O + 3-Deoxy-D-manno-octulosonate 8-phosphate → 3-Deoxy-D-manno-2-octulosonate + Phosphate | cytosol | 3.1.3.45 | - | -
3-deoxy-manno-octulosonate cytidylyltransferase | CTP + 3-Deoxy-D-manno-2-octulosonate → CMP-3-deoxy-D-manno-octulosonate + Diphosphate | cytosol | 2.7.7.38 | WP_014547147.1 | -
3-deoxy-D-manno-octulosonic acid transferase | CMP-3-deoxy-D-manno-octulosonate + 2,3,2'3'-Tetrakis(beta-hydroxymyristoyl)-D-glucosaminyl-1,6-beta-D-glucosamine 1,4'-bisphosphate → CMP + H+ + KDO-lipid IV(A) | cytosol | 2.4.99.12 | WP_014546600.1 | -
3-deoxy-D-manno-octulosonic acid transferase | CMP-3-deoxy-D-manno-octulosonate + KDO-lipid IV(A) → CMP + H+ + KDO(2)-lipid IV(A) | cytosol | 2.4.99.13 | WP_014546600.1 | -
Galactosyltransferase LPS O antigen biosynthesis | Undecaprenyl phosphate + UDPgalactose → UMP + Undecaprenyl-diphosphate-galactose | cytosol | - | - | -
Rhamnosyl transferase LPS O antigen biosynthesis | DTDP-L-rhamnose + Undecaprenyl-diphosphate-galactose → DTDP + H+ + Undecaprenyl-diphosphate-galactose-rhamnose | cytosol | - | - | -
Mannosyl transferase LPS O antigen biosynthesis | GDP-D-mannose + Undecaprenyl-diphosphate-galactose-rhamnose → GDP + H+ + Undecaprenyl-diphosphate-galactose-rhamnose-mannose | cytosol | - | - | -
Abequosyl transferase LPS O antigen biosynthesis | Undecaprenyl-diphosphate-galactose-rhamnose-mannose + CDP-abequose → CDP + H+ + Undecaprenyl diphosphate galactose-rhamnose-mannose-abequose | cytosol | - | - | -
UDP-N-acetylglucosamine acyltransferase | (R)-3-Hydroxytetradecanoyl-[acyl-carrier protein] + UDP-N-acetyl-D-glucosamine ⇌ Acyl carrier protein + UDP-3-O-(3-hydroxytetradecanoyl)-N-acetylglucosamine | cytosol | 2.3.1.129 | WP_014546209.1 or (WP_014545111.1 and WP_014546209.1) | -
UDP-3-O-acetylglucosamine deacetylase | H2O + UDP-3-O-(3-hydroxytetradecanoyl)-N-acetylglucosamine → Acetate + UDP-3-O-(3-hydroxytetradecanoyl)-D-glucosamine | cytosol | 3.5.1.108 | WP_014545194.1 | -
UDP-3-O-(3-hydroxymyristoyl)glucosamine acyltransferase | (R)-3-Hydroxytetradecanoyl-[acyl-carrier protein] + UDP-3-O-(3-hydroxytetradecanoyl)-D-glucosamine → Acyl carrier protein + H+ + UDP-2,3-bis(3-hydroxytetradecanoyl)glucosamine | cytosol | 2.3.1.191 | WP_014545195.1 | -
Lipid A disaccaride synthase | 2,3-Bis(3-hydroxytetradecanoyl)-beta-D-glucosaminyl 1-phosphate + UDP-2,3-bis(3-hydroxytetradecanoyl)glucosamine → H+ + Lipid A Disaccharide + UDP | cytosol | 2.4.1.182 | WP_014545459.1 | -
Tetraacyldisaccharide 4'kinase | ATP + Lipid A Disaccharide → ADP + H+ + 2,3,2'3'-Tetrakis(beta-hydroxymyristoyl)-D-glucosaminyl-1,6-beta-D-glucosamine 1,4'-bisphosphate | cytosol | 2.7.1.130 | WP_014546172.1 | -
UDP-sugar hydrolase | H2O + UDP-2,3-bis(3-hydroxytetradecanoyl)glucosamine → 2 H+ + 2,3-Bis(3-hydroxytetradecanoyl)-beta-D-glucosaminyl 1-phosphate + UMP | cytosol | 3.6.1.54 | WP_014546907.1 | -